A KEGG organism pathway
Organism: Fulvia fulva (Eukaryotes > Fungi > Ascomycetes > Dothideomycetes)
The steps and any description are KEGG's general ones. This genome's genes are matched to them by orthology.

Genes:
* CLAFUR5_05393: putative lipase [K01052; EC 3.1.1.13]
* CLAFUR5_01837: Putative monoglyceride lipase [K01054; EC 3.1.1.23]
* CLAFUR5_07594: GTP cyclohydrolase 1 [K01495; EC 3.5.4.16]
* CLAFUR5_09158: GTP cyclohydrolase 1 [K01495; EC 3.5.4.16]
* CLAFUR5_02598: Tyrosine decarboxylase 2 [K01593; EC 4.1.1.28, 4.1.1.105]
* CLAFUR5_06503: Phenylacetaldehyde synthase [K01593; EC 4.1.1.28, 4.1.1.105]
* CLAFUR5_07261: Glycogen synthase kinase 1 [K03083; EC 2.7.11.26]
* CLAFUR5_02867: Heat shock protein 2 [K03283]
* CLAFUR5_07990: Ribosome-associated molecular chaperone SSB1 [K03283]
* CLAFUR5_01462: Heat shock protein 90 [K04079]
* CLAFUR5_09026: Mitogen-activated protein kinase [K04371; EC 2.7.11.24]
* CLAFUR5_04119: uncharacterized protein [K04448]
* CLAFUR5_02997: Guanine nucleotide-binding protein subunit beta [K04536]
* CLAFUR5_00774: Guanine nucleotide-binding protein subunit alpha [K04630]
* CLAFUR5_03341: Guanine nucleotide-binding protein alpha-3 subunit [K04630]
* CLAFUR5_03991: Histone deacetylase RPD3 [K06067; EC 3.5.1.98]
* CLAFUR5_10283: Serine/threonine-protein kinase tor2 [K07203; EC 2.7.11.1]
* CLAFUR5_00049: beta-tubulin [K07375]
* CLAFUR5_01676: Tubulin beta chain [K07375]
* CLAFUR5_12819: Mediator of RNA polymerase II transcription subunit 14 [K15156]

Name of this pathway: map04900 - Fulvia fulva
KEGG pathway ffu04900
